# Cell wall organisation > pectin > rhamnogalacturonan I > modification and degradation > alpha-L-arabinofuranosidase activities > bifunctional alpha-L-arabinofuranosidase and beta-D-xylosidase (ASD)

Organism: Lolium perenne
Source: MapMan bin assignment (PLAZA 5.0)

Genes assigned to this bin (7):
V3.Lp_chr4_0G12988, V3.Lp_chr5_0G8352, V3.Lp_chr2_0G14686, V3.Lp_chr3_0G14648, V3.Lp_chr4_0G12934, V3.Lp_chr4_0G21592, V3.Lp_chr4_0G13058

Identifier: 21.3.2.2.4.1
Parent bin: Cell wall organisation > pectin > rhamnogalacturonan I > modification and degradation > alpha-L-arabinofuranosidase activities
